Clusters of the STRING functional association network
Organism: Neurospora crassa OR74A

Uncharacterized: NCU08799, NCU09645, NCU09590, NCU07087, NCU07973
Mostly uncharacterized, incl. Basic-leucine zipper domain: NCU00339, NCU08154, NCU07312, NCU03157, NCU02944, NCU10246
Chaperonin-mediated protein folding: NCU01843, NCU02026, NCU02970, NCU02839, NCU04448, NCU03980, NCU00441, NCU03401, NCU06941, NCU07567, NCU09709, NCU09700, NCU02207, NCU02248, NCU09249, NCU02963, NCU00617, NCU02264
Chaperonin-containing T-complex: NCU01843, NCU02839, NCU04448, NCU03980, NCU07567, NCU09709, NCU09700, NCU02207
Prefoldin: NCU02970, NCU03401, NCU06941, NCU09249, NCU02963
Mixed, incl. Mitochondrial calcium ion transport, and ATP-dependent peptidase activity: NCU03388, iap-1, NCU04578, NCU08946, NCU03767, NCU01305, NCU01041, map-1, NCU05899, NCU05633, pim1, NCU06353, NCU07333, NCU08303, NCU03080, NCU03310, NCU03231, NCU06867, NCU12120, NCU05427
Mitochondrial calcium ion transport, and ATP-dependent peptidase activity: iap-1, NCU04578, NCU08946, NCU01041, map-1, NCU05633, pim1, NCU07333, NCU08303, NCU03080, NCU03310, NCU03231, NCU12120, NCU05427
Mitochondrial calcium ion transport: iap-1, NCU08946, map-1, NCU05633, NCU03080, NCU03310
ATP-dependent peptidase activity, and ClpA/B family: NCU04578, pim1, NCU07333, NCU08303, NCU05427
Glutathione metabolism, and Detoxification of Reactive Oxygen Species: NCU04596, NCU06556, sod-1, cys-9, NCU01490, NCU03385, NCU07153, NCU04676, NCU04130, gst-2, NCU01347, NCU01753, NCU03891, NCU09534, NCU10029, NCU07385, NCU08994, NCU09188, NCU06880, rhd, mig-7, gst-1, NCU07090, NCU05279, NCU08330, NCU05706, NCU07851, NCU00847, NCU03151, NCU01969, NCU00704, NCU00549, NCU02737, NCU02898, gtr-1, gcs-1, sod-2, NCU06191, NCU09560, NCU10184, gst-3, NCU08931, NCU04569, NCU07255
Detoxification of Reactive Oxygen Species, and Activating signal cointegrator 1 complex: NCU06556, sod-1, cys-9, NCU01490, NCU03891, NCU09534, NCU10029, NCU07385, NCU09188, NCU06880, NCU05279, NCU08330, NCU07851, NCU03151, NCU01969, NCU00704, NCU02898, sod-2, NCU09560, NCU10184, NCU07255
Detoxification of Reactive Oxygen Species, and Latent infection - Other responses of Mtb to phagocytosis: NCU06556, sod-1, cys-9, NCU09534, NCU09188, NCU06880, NCU08330, NCU07851, NCU03151, NCU01969, NCU00704, sod-2, NCU09560, NCU10184
Peroxiredoxin activity, and Thioredoxin-like domain: NCU06556, cys-9, NCU09534, NCU06880, NCU10184
Response to superoxide: sod-1, NCU08330, NCU07851, NCU00704, sod-2, NCU09560
Superoxide dismutase activity, and Activating signal cointegrator 1 complex: NCU01490, NCU07385, NCU05279, NCU02898, NCU07255
Glutathione metabolism, and Glutathione transferase activity: NCU04596, NCU03385, NCU07153, NCU04676, NCU04130, gst-2, NCU01347, NCU01753, NCU08994, rhd, gst-1, NCU07090, NCU05706, NCU00847, NCU00549, NCU02737, gtr-1, gcs-1, NCU06191, gst-3, NCU04569
Glutathione metabolism: NCU04596, NCU07153, NCU04676, NCU04130, gst-2, NCU01753, rhd, gst-1, NCU05706, NCU00549, NCU02737, gtr-1, gcs-1, NCU06191, gst-3, NCU04569
Glutathione synthesis and recycling: NCU04596, NCU07153, NCU04130, NCU01753, gcs-1, NCU06191
Glutathione S-transferase, C-terminal domain, and MAPEG family: NCU04676, gst-2, gst-1, NCU00549, gst-3
Glutathione transferase activity, and Coiled-coil domain-containing protein 90-like: NCU03385, NCU01347, NCU08994, NCU07090, NCU00847
Endoribonuclease complex: NCU10622, NCU01434, tsp-1, NCU04408, NCU00319, NCU09356, NCU08660, tsp-4, NCU06204, tsp-5, NCU08506, NCU09077, NCU08368, NCU00690, tsp-2, NCU16771
Nucleolar ribonuclease P complex: NCU10622, NCU01434, NCU04408, NCU00319, NCU08660, NCU06204, NCU09077, NCU08368, NCU00690, NCU16771
Nucleolar ribonuclease P complex: NCU08660, NCU09077, NCU08368, NCU00690, NCU16771
Spliceosomal snRNP complex, and SLBP independent Processing of Histone Pre-mRNAs: NCU11222, NCU05452, NCU03598, NCU01637, NCU03778, NCU03625, NCU03600, NCU01341, NCU01235, NCU02837, msp-5, NCU00348, LSM3, NCU09880, NCU07548, NCU02272, NCU05797, NCU07265, LSM4, lea-1, NCU06354, NCU08034, NCU07832, NCU08505, NCU03042, NCU02780, pkr1, prp-28, NCU02000, NCU02716, prp-5, NCU02685, NCU01913, NCU02572, NCU02508, NCU00662, B2O8.190, LSM5, NCU04606, NCU17058, NCU08395, NCU07299, NCU04182, NCU05271, LSM8, NCU03397, NCU07382, NCU11251
Spliceosomal snRNP complex: NCU11222, NCU05452, NCU01637, NCU03778, NCU03625, NCU01341, NCU01235, NCU02837, msp-5, NCU00348, LSM3, NCU09880, NCU07548, NCU05797, LSM4, lea-1, NCU06354, NCU08034, NCU07832, NCU08505, NCU03042, NCU02780, pkr1, prp-28, NCU02000, NCU02716, prp-5, NCU02685, NCU01913, NCU02572, NCU02508, B2O8.190, LSM5, NCU04606, NCU08395, NCU07299, NCU04182, LSM8, NCU07382, NCU11251
U2 snRNP, and U1 snRNA binding: NCU05452, NCU03778, NCU03625, NCU01341, NCU01235, NCU02837, msp-5, NCU00348, NCU09880, NCU07548, lea-1, NCU06354, NCU03042, NCU02780, NCU02000, prp-5, NCU01913, NCU02508, B2O8.190, NCU07299, NCU04182
U2 snRNP: NCU05452, NCU01235, NCU02837, msp-5, NCU00348, lea-1, NCU03042, NCU02000, prp-5, NCU01913, NCU07299, NCU04182
U2 snRNP: NCU05452, NCU02837, msp-5, NCU00348, NCU02000, NCU04182
Mixed, incl. Matrin/U1-C, C2H2-type zinc finger, and SWAP/Surp: NCU01235, lea-1, NCU03042, prp-5, NCU01913, NCU07299
U4 snRNP: NCU03625, NCU09880, NCU06354, NCU02508, B2O8.190
U4/U6 x U5 tri-snRNP complex: NCU11222, NCU01637, LSM3, NCU05797, LSM4, NCU07832, prp-28, NCU02716, NCU02685, NCU02572, LSM5, NCU04606, NCU08395, LSM8, NCU07382, NCU11251
U6 snRNP: LSM3, LSM4, LSM5, LSM8, NCU07382
Mixed, incl. U5 snRNA binding, and Pre-mRNA-splicing factor Syf1-like: NCU05797, NCU07832, NCU02685, NCU02572, NCU04606, NCU08395
Mixed, incl. FF domain, and Zinc finger, double-stranded RNA binding: NCU03598, NCU07265, NCU00662, NCU17058, NCU03397
Prp19 complex, and Spliceosomal complex: NCU11357, NCU05117, NCU08928, NCU03799, NCU01184, NCU01167, NCU06739, NCU02966, slt-11, cwc-26, NCU04505, NCU00417, NCU00335, NCU06950, NCU05945, NCU06883, cef-1, msp-41, NCU07866, msp-40, cwc-27, cwc-24, NCU02467, clf-1, msp-7, NCU00344, NCU00505
Prp19 complex, and post-mRNA release spliceosomal complex: NCU11357, NCU05117, NCU03799, NCU01184, NCU01167, NCU06739, NCU02966, slt-11, NCU04505, NCU00417, NCU00335, NCU06950, NCU05945, cef-1, msp-41, NCU07866, clf-1, msp-7, NCU00344, NCU00505
Prp19 complex, and AAA domain: NCU11357, NCU05117, NCU03799, NCU01167, NCU06739, NCU02966, slt-11, NCU00417, NCU00335, NCU05945, cef-1, msp-41, NCU07866, clf-1, msp-7
Catalytic step 1 spliceosome, and Post-spliceosomal complex: NCU03799, slt-11, NCU00417, clf-1, msp-7
Prp19 complex: NCU11357, NCU01167, NCU02966, NCU00335, cef-1
RES complex, and snoRNA splicing: cwc-26, NCU06883, cwc-27, cwc-24, NCU02467
